Anaplerotic Reactions in Desulfonauticus submarinus DSM 15269
Subsystem of EMBL GEMs Desulfonauticus submarinus DSM 15269, a genome-scale metabolic model of Desulfonauticus submarinus DSM 15269. It holds 4 reactions and 5 genes.
The model file names no subsystems; reactions are grouped by the subsystem or pathway that their identifiers have in BiGG, VMH, KEGG or MetaCyc, so a group may be only a fragment of its pathway.

reaction | equation | compartment | EC | gene rule | PMID
ME1: Malic enzyme (NAD) | L-Malate + NAD+ → CO2 + NADH + Pyruvate | cytosol | 1.1.1.39 | WP_092062483.1 | -
ME2: Malic enzyme (NADP) | L-Malate + NADP+ → CO2 + NADPH + Pyruvate | cytosol | 1.1.1.40 | WP_092062483.1 | -
PPA: Inorganic diphosphatase | H2O + Diphosphate → H+ + 2 Phosphate | cytosol | 3.6.1.1 | WP_092062022.1 or WP_092063549.1 or WP_092064350.1 or WP_092065014.1 | -
PPA2: Inorganic triphosphatase | H2O + Inorganic triphosphate → H+ + Phosphate + Diphosphate | cytosol | 3.6.1.25 | WP_092062022.1 or WP_092064350.1 | -

Genes: WP_092062483.1, WP_092062022.1, WP_092063549.1, WP_092064350.1, WP_092065014.1